Pathway: RNA degradation - Dyella stictolepturae 20L07
KEGG pathway dsg03018
Organism: Dyella stictolepturae 20L07 (Prokaryotes > Bacteria > other Gammaproteobacteria > Lysobacterales)
Derived from the reference map by orthology, which does not show that the pathway is active here.
Only part of this genome's gene assignments is listed here.
Class: Genetic Information Processing > Folding, sorting and degradation

Genes
  rho (ACQZ29_00295): transcription termination factor Rho [K03628]
  groL (ACQZ29_19895): chaperonin GroEL [K04077; EC 5.6.1.7]
